Pathway: Teichoic acid biosynthesis - Rosistilla ulvae
KEGG pathway ruv00552
Organism: Rosistilla ulvae (Prokaryotes > Bacteria > Planctomycetota > Rosistilla)
Genes are placed on KEGG's reference pathway by orthology. The organism may not use every step.
Class: Metabolism > Glycan biosynthesis and metabolism

Teichoic acids (TAs) are a class of cell surface glycopolymers found in the cell wall of Gram-positive bacteria. They are anionic polymers consisting of glycerol phosphate (GroP) or ribitol phosphate (RboP) repeat units linked by phosphodiester bonds. There are two types of teichoic acids: wall teichoic acid (WTA), which is attached to peptidoglycan by a disaccharide linkage unit, and lipoteichoic acid (LTA), which is attached to the plasma membrane by the Glc-DAG anchor. The repat units of both WTA and LTA may further be modified by glycosyl residues and/or D-alanine esters, generating structural variations.

Reactions
  di-trans,poly-cis-Undecaprenyl diphosphate => di-trans,poly-cis-Undecaprenyl phosphate. di-trans,poly-cis-Undecaprenyl diphosphate + H2O <=> di-trans,poly-cis-Undecaprenyl phosphate + Orthophosphate (R05627, EC 3.6.1.27). Catalysed by undecaprenyl-diphosphatase: uppP (EC9_01210); undecaprenyl-diphosphatase: EC9_49600.
  UDP-N-acetyl-D-glucosamine + di-trans,poly-cis-Undecaprenyl phosphate => N-Acetyl-alpha-D-glucosaminyl-diphospho-ditrans,octacis-undecaprenol. UDP-N-acetyl-D-glucosamine + di-trans,poly-cis-Undecaprenyl phosphate <=> N-Acetyl-alpha-D-glucosaminyl-diphospho-ditrans,octacis-undecaprenol + UMP (R12859, EC 2.7.8.33). Catalysed by UDP-GlcNAc:undecaprenyl-phosphate/decaprenyl-phosphate GlcNAc-1-phosphate transferase: EC9_05070, EC9_07290.
  N-Acetyl-alpha-D-glucosaminyl-diphospho-ditrans,octacis-undecaprenol + UDP-N-acetyl-D-mannosamine => N-Acetyl-beta-D-mannosaminyl-(1->4)-N-acetyl-alpha-D-glucosaminyl-diphospho-ditrans,octacis-undecaprenol. UDP-N-acetyl-D-mannosamine + N-Acetyl-alpha-D-glucosaminyl-diphospho-ditrans,octacis-undecaprenol <=> N-Acetyl-beta-D-mannosaminyl-(1->4)-N-acetyl-alpha-D-glucosaminyl-diphospho-ditrans,octacis-undecaprenol + UDP (R06129, EC 2.4.1.187). Catalysed by N-acetylglucosaminyldiphosphoundecaprenol N-acetyl-beta-D-mannosaminyltransferase: tagA_1 (EC9_16640).
  UDP-D-glucose + 1,2-Diacyl-sn-glycerol => alpha-Glc-DAG. UDP-D-glucose + 1,2-Diacyl-sn-glycerol <=> UDP + alpha-Glc-DAG (R12902, EC 2.4.1.337). Catalysed by 1,2-diacylglycerol 3-alpha-glucosyltransferase: EC9_20800.
